# Predicted complex INPPL1-RLBP1-RTL10
Organism: Homo sapiens
Complex Portal accession: CPX-12651

Components:
1. INPPL1 (Phosphatidylinositol 3,4,5-trisphosphate 5-phosphatase 2, UniProt O15357)
2. RLBP1 (Retinaldehyde-binding protein 1, UniProt P12271)
3. RTL10 (Protein Bop, UniProt Q7L3V2)

hu.MAP: huMAP3_00415.1
Evidence: machine learning method evidence used in automatic assertion (ECO:0008004)